One subsystem of EMBL GEMs Maribacter forsetii DSM 18668, a genome-scale metabolic model of Maribacter forsetii DSM 18668: 9 reactions and 7 genes.
The model file names no subsystems; reactions are grouped by the subsystem or pathway that their identifiers have in BiGG, VMH, KEGG or MetaCyc, so a group may be only a fragment of its pathway.

1. Acetate kinase, EC 2.7.2.15
   Acetate + ATP ⇌ Acetyl phosphate + ADP  (cytosol)
   Genes: WP_036155547.1

2. Phosphotransacetylase, EC 2.3.1.8
   Acetyl-CoA + Phosphate ⇌ Acetyl phosphate + Coenzyme A  (cytosol)
   Genes: WP_036155545.1

3. Acetyl-CoA synthetase, EC 6.2.1.1
   Acetate + ATP + Coenzyme A → Acetyl-CoA + AMP + Diphosphate  (cytosol)
   Genes: WP_036153457.1

4. Acetaldehyde dehydrogenase (acetylating), EC 1.2.1.10
   Acetaldehyde + Coenzyme A + Nicotinamide adenine dinucleotide ⇌ Acetyl-CoA + H+ + Nicotinamide adenine dinucleotide - reduced  (cytosol)
   Genes: WP_036154536.1 and WP_051941966.1

5. Aldose reductase (acetol)
   Acetol + H+ + Nicotinamide adenine dinucleotide phosphate - reduced → (S)-Propane-1,2-diol + Nicotinamide adenine dinucleotide phosphate  (cytosol)

6. (S)-Malate:(acceptor) oxidoreductase, EC 1.1.5.4
   Flavin adenine dinucleotide oxidized + L-Malate → Flavin adenine dinucleotide reduced + Oxaloacetate  (cytosol)
   Genes: WP_036155535.1

7. D-lactate dehydrogenase, EC 1.1.1.28
   D-Lactate + Nicotinamide adenine dinucleotide ⇌ H+ + Nicotinamide adenine dinucleotide - reduced + Pyruvate  (cytosol)
   Genes: WP_036154356.1

8. Alcohol dehydrogenase  reverse rxn  acetaldehyde   ethanol, EC 1.1.1.71
   Acetaldehyde + H+ + Nicotinamide adenine dinucleotide - reduced → Ethanol + Nicotinamide adenine dinucleotide  (cytosol)
   Genes: WP_051941966.1

9. Alcohol dehydrogenase (ethanol), EC 1.1.1.71
   Ethanol + Nicotinamide adenine dinucleotide ⇌ Acetaldehyde + H+ + Nicotinamide adenine dinucleotide - reduced  (cytosol)
   Genes: WP_051941966.1

Subsystem: Pyruvate metabolism